A KEGG organism pathway
Organism: Microbulbifer sp. THAF38 (Prokaryotes > Bacteria > other Gammaproteobacteria > Microbulbifer)
Projected from a reference pathway through KEGG orthologs, so not all of it need apply to this organism.

## Reaction sequence 1
1. L-Glutamate => L-Glutamyl 5-phosphate. ATP + L-Glutamate <=> ADP + L-Glutamyl 5-phosphate (R00239, EC 2.7.2.11). Catalysed by glutamate 5-kinase: proB (FIU95_02615).
2. L-Glutamyl 5-phosphate => L-Glutamate 5-semialdehyde. L-Glutamate 5-semialdehyde + Orthophosphate + NADP+ <=> L-Glutamyl 5-phosphate + NADPH + H+ (R03313, EC 1.2.1.41). Catalysed by glutamate-5-semialdehyde dehydrogenase: proA (FIU95_16510).
3. L-Glutamate 5-semialdehyde <=> (S)-1-Pyrroline-5-carboxylate. L-Glutamate 5-semialdehyde <=> (S)-1-Pyrroline-5-carboxylate + H2O (R03314). Non-enzymatic.
4. (S)-1-Pyrroline-5-carboxylate <=> L-Proline. L-Proline + NADP+ <=> (S)-1-Pyrroline-5-carboxylate + NADPH + H+ (R01251, EC 1.5.1.2). Catalysed by pyrroline-5-carboxylate reductase: proC (FIU95_00890).

## Reaction sequence 2
1. L-Proline => (S)-1-Pyrroline-5-carboxylate. L-Proline + Quinone <=> (S)-1-Pyrroline-5-carboxylate + Hydroquinone (R01253, EC 1.5.5.2). Catalysed by RHH-type transcriptional regulator, proline utilization regulon repressor / proline dehydrogenase / delta 1-pyrroline-5-carboxylate dehydrogenase: putA (FIU95_12060).
2. (S)-1-Pyrroline-5-carboxylate <=> L-Glutamate 5-semialdehyde. L-Glutamate 5-semialdehyde <=> (S)-1-Pyrroline-5-carboxylate + H2O (R03314). Non-enzymatic.
3. L-Glutamate 5-semialdehyde => L-Glutamate. L-Glutamate 5-semialdehyde + NADP+ + H2O <=> L-Glutamate + NADPH + H+ (R13148, EC 1.2.1.88). Catalysed by RHH-type transcriptional regulator, proline utilization regulon repressor / proline dehydrogenase / delta 1-pyrroline-5-carboxylate dehydrogenase: putA.

## Further reactions
- L-Arginine => Agmatine. L-Arginine <=> Agmatine + CO2 (R00566, EC 4.1.1.19). Catalysed by arginine decarboxylase: adiA (FIU95_08240); arginine decarboxylase: speA1 (FIU95_01450), speA2 (FIU95_16335).
- N4-Acetylaminobutanal => 4-Acetamidobutanoate. N4-Acetylaminobutanal + NAD+ + H2O <=> 4-Acetamidobutanoate + NADH + H+ (R05050, EC 1.2.1.3). Catalysed by aldehyde dehydrogenase (NAD+): alkH (FIU95_05440), ald2 (FIU95_14300).
- gamma-L-Glutamylputrescine => gamma-Glutamyl-gamma-aminobutyraldehyde. gamma-L-Glutamylputrescine + H2O + Oxygen <=> gamma-Glutamyl-gamma-aminobutyraldehyde + Ammonia + Hydrogen peroxide (R07415, EC 1.4.3.-). Catalysed by gamma-glutamylputrescine oxidase: puuB (FIU95_09130).
- (S)-1-Pyrroline-5-carboxylate <=> L-Proline. L-Proline + NAD+ <=> (S)-1-Pyrroline-5-carboxylate + NADH + H+ (R01248, EC 1.5.1.2). Catalysed by pyrroline-5-carboxylate reductase: proC.
- L-Arginine => 5-Guanidino-2-oxopentanoate. L-Arginine + Pyruvate <=> 5-Guanidino-2-oxopentanoate + L-Alanine (R08197, EC 2.6.1.84). Catalysed by arginine:pyruvate transaminase: aruH (FIU95_03540).
- 4-Guanidinobutanal => 4-Guanidinobutanoate. 4-Guanidinobutanal + NAD+ + H2O <=> 4-Guanidinobutanoate + NADH + H+ (R03177, EC 1.2.1.54). Catalysed by 4-guanidinobutyraldehyde dehydrogenase / NAD-dependent aldehyde dehydrogenase: puuC (FIU95_19470).
- Agmatine => N-Carbamoylputrescine. Agmatine + H2O <=> N-Carbamoylputrescine + Ammonia (R01416, EC 3.5.3.12). Catalysed by agmatine deiminase: aguA (FIU95_18095).
- 4-Aminobutyraldehyde => 4-Aminobutanoate. 4-Aminobutyraldehyde + NADP+ + H2O <=> 4-Aminobutanoate + NADPH + H+ (R01986, EC 1.2.1.3). Catalysed by aldehyde dehydrogenase (NAD+): alkH, ald2.
- 4-Aminobutyraldehyde => 4-Aminobutanoate. 4-Aminobutyraldehyde + NAD+ + H2O <=> 4-Aminobutanoate + NADH + H+ (R02549, EC 1.2.1.3, 1.2.1.-). Catalysed by aldehyde dehydrogenase (NAD+): alkH, ald2; 4-guanidinobutyraldehyde dehydrogenase / NAD-dependent aldehyde dehydrogenase: puuC.
- Putrescine => N-Acetylputrescine. Acetyl-CoA + Putrescine <=> CoA + N-Acetylputrescine (R01154, EC 2.3.1.57). Catalysed by diamine N-acetyltransferase: bltD2 (FIU95_16610), bltD3 (FIU95_18535).
- Putrescine => 4-Aminobutyraldehyde. Putrescine + Pyruvate <=> 4-Aminobutyraldehyde + L-Alanine (R08714, EC 2.6.1.113). Catalysed by putrescine---pyruvate transaminase: FIU95_07035.
- Agmatine => N1-[(S)-3-amino-3-carboxypropyl]agmatine. N1-[(S)-3-amino-3-carboxypropyl]agmatine + NADP+ + H2O <=> Agmatine + L-Aspartate 4-semialdehyde + NADPH + H+ (R13291, EC 1.5.1.55). Catalysed by carboxyaminopropylagmatine dehydrogenase: FIU95_01445.
- N1-[(S)-3-amino-3-carboxypropyl]agmatine => N1-(3-Aminopropyl)agmatine. N1-[(S)-3-amino-3-carboxypropyl]agmatine <=> N1-(3-Aminopropyl)agmatine + CO2 (R13284, EC 4.1.1.127). Catalysed by carboxyaminopropylagmatine decarboxylase: nspC (FIU95_01440).
- N1-(3-Aminopropyl)agmatine => Urea + Spermidine. N1-(3-Aminopropyl)agmatine + H2O <=> Spermidine + Urea (R10347, EC 3.5.3.24). Catalysed by N1-aminopropylagmatine ureohydrolase: FIU95_01435.
- L-Glutamate 5-semialdehyde => L-Glutamate. L-Glutamate 5-semialdehyde + NAD+ + H2O <=> L-Glutamate + NADH + H+ (R00245, EC 1.2.1.88). Catalysed by RHH-type transcriptional regulator, proline utilization regulon repressor / proline dehydrogenase / delta 1-pyrroline-5-carboxylate dehydrogenase: putA.
- (S)-1-Pyrroline-5-carboxylate => L-Glutamate. (S)-1-Pyrroline-5-carboxylate + NAD+ + 2 H2O <=> L-Glutamate + NADH + H+ (R00707, EC 1.2.1.88). Catalysed by RHH-type transcriptional regulator, proline utilization regulon repressor / proline dehydrogenase / delta 1-pyrroline-5-carboxylate dehydrogenase: putA.
- L-1-Pyrroline-3-hydroxy-5-carboxylate => Hydroxyproline. Hydroxyproline + NAD+ <=> L-1-Pyrroline-3-hydroxy-5-carboxylate + NADH + H+ (R03291, EC 1.5.1.2). Catalysed by pyrroline-5-carboxylate reductase: proC.
- L-1-Pyrroline-3-hydroxy-5-carboxylate => Hydroxyproline. Hydroxyproline + NADP+ <=> L-1-Pyrroline-3-hydroxy-5-carboxylate + NADPH + H+ (R03293, EC 1.5.1.2). Catalysed by pyrroline-5-carboxylate reductase: proC.
- L-4-Hydroxyglutamate semialdehyde => L-erythro-4-Hydroxyglutamate. L-erythro-4-Hydroxyglutamate + NADH + H+ <=> L-4-Hydroxyglutamate semialdehyde + NAD+ + H2O (R05051, EC 1.2.1.88). Catalysed by RHH-type transcriptional regulator, proline utilization regulon repressor / proline dehydrogenase / delta 1-pyrroline-5-carboxylate dehydrogenase: putA.
- L-erythro-4-Hydroxyglutamate => (4R)-4-Hydroxy-2-oxoglutarate. L-erythro-4-Hydroxyglutamate + 2-Oxoglutarate <=> (4R)-4-Hydroxy-2-oxoglutarate + L-Glutamate (R05052, EC 2.6.1.1). Catalysed by aspartate aminotransferase: aspC1 (FIU95_12645).
- L-1-Pyrroline-3-hydroxy-5-carboxylate => L-erythro-4-Hydroxyglutamate. L-1-Pyrroline-3-hydroxy-5-carboxylate + NAD+ + 2 H2O <=> L-erythro-4-Hydroxyglutamate + NADH + H+ (R04444, EC 1.2.1.88). Catalysed by RHH-type transcriptional regulator, proline utilization regulon repressor / proline dehydrogenase / delta 1-pyrroline-5-carboxylate dehydrogenase: putA.
- L-1-Pyrroline-3-hydroxy-5-carboxylate => L-erythro-4-Hydroxyglutamate. L-1-Pyrroline-3-hydroxy-5-carboxylate + NADP+ + 2 H2O <=> L-erythro-4-Hydroxyglutamate + NADPH + H+ (R04445, EC 1.2.1.88). Catalysed by RHH-type transcriptional regulator, proline utilization regulon repressor / proline dehydrogenase / delta 1-pyrroline-5-carboxylate dehydrogenase: putA.

The pathway described above: Arginine and proline metabolism - Microbulbifer sp. THAF38
KEGG pathway mict00330
Class: Metabolism > Amino acid metabolism

## Modules complete in this genome
- Proline biosynthesis, glutamate => proline (M00015)
- Proline degradation, proline => glutamate (M00970)
